Glycerophospholipid metabolism in Caballeronia insecticola

Class: Membrane lipid metabolism. Proteins placed by automatic annotation (unreviewed entries).

Member: glycerol-3-phosphate dehydrogenase [NAD(P)(+)] (EC 1.1.1.94); glycerol-3-phosphate dehydrogenase (NAD(+)) (EC 1.1.1.8). Genes: gpsA (BRPE64_ACDS02000, R4WF07)
  sn-glycerol 3-phosphate + NAD(+) = dihydroxyacetone phosphate + NADH + H(+) [RHEA:11092]
  sn-glycerol 3-phosphate + NADP(+) = dihydroxyacetone phosphate + NADPH + H(+) [RHEA:11096]
